L-lysine biosynthesis VI

Organism: Brassica oleracea var. oleracea
Source: Boleracea_oleraceaCyc enzyme list, placed on PMN pathways by enzyme name (computationally predicted pathway/genome database)

Reactions in order:
1. L-aspartate + ATP => L-aspartyl-4-phosphate + ADP (EC 2.7.2.4; ASPARTATEKIN-RXN)
   enzyme: aspartate kinase, encoded by Bo3g009590, Bo3g009580, Bo1g021950, Bo5g070700, Bo9g167860, Bo2g011180, Bo2g041340, Bo1g021970, Bo5g065830
2. L-aspartyl-4-phosphate + NADPH + H+ <=> L-aspartate 4-semialdehyde + phosphate + NADP+ (EC 1.2.1.11; ASPARTATE-SEMIALDEHYDE-DEHYDROGENASE-RXN)
   enzyme: aspartate-semialdehyde dehydrogenase, encoded by Bo8g106540, Bo8g063700, Bo5g020090
3. pyruvate + L-aspartate 4-semialdehyde => (2S,4S)-4-hydroxy-2,3,4,5-tetrahydrodipicolinate + H2O + H+ (EC 4.3.3.7; DIHYDRODIPICSYN-RXN)
   enzyme: 4-hydroxy-tetrahydrodipicolinate synthase, encoded by Bo8g095580, Bo4g103600, Bo4g195550, Bo4g024650
4. (2S,4S)-4-hydroxy-2,3,4,5-tetrahydrodipicolinate + NAD(P)H + H+ => (S)-2,3,4,5-tetrahydrodipicolinate + NAD(P)+ + H2O (EC 1.17.1.8; RXN-14014)
   enzyme: 4-hydroxy-tetrahydrodipicolinate reductase, encoded by Bo3g023390, Bo4g194770, Bo3g037050
5. (S)-2,3,4,5-tetrahydrodipicolinate + L-glutamate + H2O + H+ <=> L,L-diaminopimelate + 2-oxoglutarate (EC 2.6.1.83; RXN-7737)
   enzyme: L,L-diaminopimelate aminotransferase, encoded by Bo3g170540, Bo1g007930, Bo3g087210
6. L,L-diaminopimelate => meso-diaminopimelate (EC 5.1.1.7; DIAMINOPIMEPIM-RXN)
   enzyme: diaminopimelate epimerase, encoded by Bo6g067570, Bo4g030580, Bo8g082960
7. meso-diaminopimelate + H+ => L-lysine + CO2 (EC 4.1.1.20; DIAMINOPIMDECARB-RXN)
   enzyme: diaminopimelate decarboxylase, encoded by Bo3g007320, Bo9g169810

Genes (27): Bo3g009590, Bo3g009580, Bo1g021950, Bo5g070700, Bo9g167860, Bo2g011180, Bo2g041340, Bo1g021970, Bo5g065830, Bo8g106540, Bo8g063700, Bo5g020090, Bo8g095580, Bo4g103600, Bo4g195550, Bo4g024650, Bo3g023390, Bo4g194770, Bo3g037050, Bo3g170540, Bo1g007930, Bo3g087210, Bo6g067570, Bo4g030580, Bo8g082960, Bo3g007320, Bo9g169810

Identifier: PWY-5097
Pathway class: L-lysine Biosynthesis
Part of: superpathway of L-lysine, L-threonine and L-methionine biosynthesis II
Evidence in the reference record: computational

Summary (from the reference record of this pathway):
Lysine biosynthesis in plants was thought to be identical to the prokaryotic DAP (diaminopimelate) pathway that uses N-succinylated intermediates [PMID 15652176] (See L-lysine biosynthesis I in MetaCyc). However the Arabidopsis genome does not contain a tetrahydrodipicolinate succinylase homolog catalyzing reaction EC 2.3.1.117. Further more, the Arabidopsis homologs of N-succinyldiaminopimelate-aminotransferase and N-succinyl-L-diaminopimelate desuccinylase, catalyzing the consequent steps 2.6.1.17 and 3.5.1.18, respectively, are not likely to function in lysine biosynthesis[PMID 15652176]. It suggested that plants may synthesize lysine via an enzyme that by pass the three reactions by directly converting tetrahydrodipicolinate to L,L-diaminopimelate. An recent article by Hudson and colleagues [PMID 16361515] indeed demonstrated that Arabidopsis has an functional L,L-diaminopimelate aminotransferase that fulfills the catalytic activity. In addition, this enzymatic activity was detected in several other plant species including soybean, spinach, and moss (P. patens) [PMID 16361515]. The Arabidopsis enzyme catalyzes a reversible reaction. Although the forward reaction towards lysine biosynthesis is unfavorable, the enzyme was shown to be involved in lysine biosynthesis under physiological conditions by functional complementation of the E.coli lysine biosynthesis double mutant of dapD and dapE. The first committed enzyme of lysine biosynthesis, dihydrodipicolinate synthase, is feedback regulated by lysine[PMID 8000011]. Its catalyzed reaction is the rate-limiting step for lysine biosynthesis. L,L-diaminopimelate aminotransferase may impose another regulation point of lysine biosynthesis. Using maize cultured embryo cells, it was shown that the overall rate of lysine synthesis is in the same range of the forward reaction catalyzed by L,L-diaminopimelate aminotransferase [PMID 16361515]. Lysine biosynthesis occurs within chloroplasts. No evidence exists for extra plastidic location of the pathway [PMID 15652176]. General Background Several pathways have been recognized in bacteria, most algae, fungi and higher plants for the biosynthesis of lysine. They are divided into two groups - the diaminopimelate (DAP) pathways, and the L-2-aminoadipate (AAA) pathways. In the pathways that belong to the DAP group, lysine is produced from aspartate (along with methionine, threonine and isoleucine). All of these pathways share the upper segments, which include the four steps required for conversion of L-aspartate to (S)-2,3,4,5-tetrahydrodipicolinate. They also share the last step, which is the conversion of the intermediate meso-diaminopimelate (D,L-DAP, or meso-DAP) to lysine. However, these pathways differ in the routes leading from (S)-2,3,4,5-tetrahydrodipicolinate to meso-diaminopimelate. The four variations include: (I) the succinylase variant (see L-lysine biosynthesis I), which involves succinylated intermediates. In this route (S)-2,3,4,5-tetrahydrodipicolinate is coverted to meso-diaminopimelate in four enzymatic steps. (II) the acetylase variant (see L-lysine biosynthesis II), which involves acetylated intermediates. This route also involves four enzymatic steps for the conversion of (S)-2,3,4,5-tetrahydrodipicolinate to meso-diaminopimelate. (III) the dehydrogenase variant (see L-lysine biosynthesis III), in which (S)-2,3,4,5-tetrahydrodipicolinate is converted to meso-diaminopimelate in a single enzymatic step. (IV) the diaminopimelate-aminotransferase variant (see L-lysine biosynthesis VI), in which (S)-2,3,4,5-tetrahydrodipicolinate is converted to meso-diaminopimelate in two steps. (VI) the L,L-diaminopimelate aminotransferase variant (this pathway), in which (S)-2,3,4,5-tetrahydrodipicolinate is converted to L,L-diaminopimelate in a single step. In addition to lysine, the pathways in this group also produce meso-DAP, which is an important metabolite on its own (for example, as a constituent of bacterial cell wall peptidoglycan). The two other pathways belong to the L-2-aminoadipate group. They are found in organisms that have no requirement for meso-DAP, as it is not a component of their cell walls. These pathways also share the first segments, leading to the synthesis of the intermediate α-aminoadipate. However, in yeast and fungi, as well as Euglena, the pathway continues with the key enzyme α-aminoadipate reductase, leading to the intermediate saccharopine (see L-lysine biosynthesis IV), while in prokaryotes the pathway continues in a path similar to bacterial arginine biosynthesis (see L-lysine biosynthesis V). Most of the bacteria which have been investigated in detail appear to utilize only one of these pathways [PMID 1906065]. A few exceptions include Paenibacillus macerans, in which variants (II) and (III) seem to coexist, and Corynebacterium glutamicum, in which variant (I) and (III) coexist [PMID 1906065]. Lysine is one of the 10 essential amino acids that mammals are unable to synthesize, and must therefore acquire in their diets.
